D-Amino acid metabolism - Methanofollis aquaemaris
KEGG pathway maqe00470
Organism: Methanofollis aquaemaris (Prokaryotes > Archaea > Methanobacteriota > Methanofollis)
Genes are placed on KEGG's reference pathway by orthology. The organism may not use every step.
Class: Metabolism > Metabolism of other amino acids

Reactions
- D-Glutamine => D-Glutamate. D-Glutamine + H2O <=> D-Glutamate + Ammonia (R01579, EC 3.5.1.2). Catalysed by phosphoribosylformylglycinamidine synthase subunit PurQ / glutaminase: purQ (RJ40_09430).
- LL-2,6-Diaminoheptanedioate <=> meso-2,6-Diaminoheptanedioate (R02735, EC 5.1.1.7). Catalysed by diaminopimelate epimerase: RJ40_06635.
- meso-2,6-Diaminoheptanedioate => L-Lysine. meso-2,6-Diaminoheptanedioate <=> L-Lysine + CO2 (R00451, EC 4.1.1.20). Catalysed by diaminopimelate decarboxylase: lysA (RJ40_03265).
